A KEGG organism pathway
Organism: Plasmodium malariae (Eukaryotes > Protists > Alveolates > Apicomplexans)
Genes are placed on KEGG's reference pathway by orthology. The organism may not use every step.

[Genes]
* SPECT1 (PMUG01_12022400): sporozoite microneme protein [K13833]
* PLP1 (PMUG01_03018700): sporozoite microneme protein 2 [K13834]
* CelTOS (PMUG01_14051400): cell-traversal protein for ookinetes and sporozoites [K13835]
* TRAP (PMUG01_12028900): thrombospondin-related anonymous protein [K13837]
* MSP1 (PMUG01_07042000): merozoite surface protein 1, putative [K13838]
* PMUG01_04025700: merozoite surface protein 5 [K13842]
* MSP8 (PMUG01_06023900): merozoite surface protein 8 [K13844]
* AMA1 (PMUG01_09042600): apical merozoite antigen 1 [K13845]

The pathway described above: Malaria - Plasmodium malariae
KEGG pathway pmal05144
Class: Human Diseases > Infectious disease: parasitic
